Selenocysteinyl-tRNA(Sec) biosynthesis in Caldicellulosiruptor owensensis OL

Class: Aminoacyl-tRNA biosynthesis. Proteins placed by automatic annotation (unreviewed entries).

Sub-pathway: L-seryl-tRNA(Sec) from L-serine and tRNA(Sec)
Step 1 of 1: serine--tRNA ligase (EC 6.1.1.11). Genes: serS (Calow_0712, E4Q5I9)
  tRNA(Sec) + L-serine + ATP = L-seryl-tRNA(Sec) + AMP + diphosphate + H(+) [RHEA:42580]
  tRNA(Ser) + L-serine + ATP = L-seryl-tRNA(Ser) + AMP + diphosphate + H(+) [RHEA:12292]
